MapMan bin: Protein biosynthesis > aminoacyl-tRNA synthetase activities > alanine-tRNA ligase
Species: Chondrus crispus
Database: MapMan bin assignment (Mercator4 X4, Ensembl Plants 39)
Identifier: 17.2.1
Parent bin: Protein biosynthesis > aminoacyl-tRNA synthetase activities

Genes assigned to this bin (2):
- CHC_T00008489001 (Alanine--tRNA ligase)
- CHC_T00009548001 (alanine--tRNA ligase (chloroplast))
